EMBL GEMs Leptothrix cholodnii SP 6: Nitrogen metabolism
Organism: Leptothrix cholodnii SP 6
8 reactions and 10 genes.
The model file names no subsystems; reactions are grouped by the subsystem or pathway that their identifiers have in BiGG, VMH, KEGG or MetaCyc, so a group may be only a fragment of its pathway.

- Allantoin + H2O → Allantoate + H+ in the cytosol. Allantoinase (EC 3.5.2.5), encoded by WP_012346131.1.
- CO2 + 5,10-Methylenetetrahydrofolate + Nicotinamide adenine dinucleotide - reduced + Ammonium → Glycine + Nicotinamide adenine dinucleotide + 5,6,7,8-Tetrahydrofolate in the cytosol. GLYCL 2 (EC 2.1.2.10), encoded by WP_012345192.1 or WP_012346589.1.
- Ubiquinol-8 [cytosol] + Nitrate [periplasm] → Ubiquinone-8 [cytosol] + H2O [periplasm] + Nitrite [periplasm]. Nitrate reductase (Ubiquinol-8), encoded by (WP_012346369.1 and WP_012346373.1 and WP_043704936.1) or (WP_012346369.1 and WP_012346371.1 and WP_012346372.1 and WP_012346373.1 and WP_043704936.1).
- Menaquinol 8 [cytosol] + Nitrate [periplasm] → Menaquinone 8 [cytosol] + H2O [periplasm] + Nitrite [periplasm]. Nitrate reductase (Menaquinol-8) (periplasm) (EC 1.7.99.4), encoded by WP_012346369.1 and WP_012346373.1 and WP_043704936.1.
- Nicotinamide adenine dinucleotide - reduced + 2 Nitric oxide + 2 O2 → H+ + Nicotinamide adenine dinucleotide + 2 Nitrate in the cytosol. Nitric oxide dioxygenase (EC 1.14.12.17), encoded by WP_012346169.1.
- 2 H+ + Nitrate + 2 Reduced ferredoxin → H2O + Nitrite + 2 Oxidized ferredoxin in the cytosol. Ferredoxin-nitrate reductase (EC 1.7.7.2), encoded by WP_012347701.1.
- Nicotinamide adenine dinucleotide phosphate - reduced + 2 Nitric oxide + 2 O2 → H+ + Nicotinamide adenine dinucleotide phosphate + 2 Nitrate in the cytosol. Nitric oxide dioxygenase (EC 1.14.12.17), encoded by WP_012346169.1.
- 2 H+ + H2O + (-)-Ureidoglycolate → CO2 + Glyoxylate + 2 Ammonium in the cytosol. Ureidoglycolate hydrolase (EC 3.5.3.19), no gene assigned.

Genes: WP_012346131.1, WP_012345192.1, WP_012346589.1, WP_012347701.1, WP_012346369.1, WP_012346373.1, WP_043704936.1, WP_012346371.1, WP_012346372.1, WP_012346169.1